Monobactam biosynthesis - Barnesiella viscericola
KEGG pathway bvs00261
Organism: Barnesiella viscericola (Prokaryotes > Bacteria > Bacteroidota > Barnesiella)
Projected from a reference pathway through KEGG orthologs, so not all of it need apply to this organism.
Only part of this genome's gene assignments is listed here.
Class: Metabolism > Biosynthesis of other secondary metabolites

Reactions:
  L-Aspartate => 4-Phospho-L-aspartate. ATP + L-Aspartate <=> ADP + 4-Phospho-L-aspartate (R00480, EC 2.7.2.4). Catalysed by aspartate kinase: BARVI_01305; bifunctional aspartokinase / homoserine dehydrogenase 1: BARVI_06030.
  Pyruvate + L-Aspartate 4-semialdehyde => (2S,4S)-4-Hydroxy-2,3,4,5-tetrahydrodipicolinate. L-Aspartate 4-semialdehyde + Pyruvate <=> (2S,4S)-4-Hydroxy-2,3,4,5-tetrahydrodipicolinate + H2O (R10147, EC 4.3.3.7). Catalysed by 4-hydroxy-tetrahydrodipicolinate synthase: BARVI_05160.
  (2S,4S)-4-Hydroxy-2,3,4,5-tetrahydrodipicolinate => 2,3,4,5-Tetrahydrodipicolinate. 2,3,4,5-Tetrahydrodipicolinate + NAD+ + H2O <=> (2S,4S)-4-Hydroxy-2,3,4,5-tetrahydrodipicolinate + NADH + H+ (R04198, EC 1.17.1.8). Catalysed by 4-hydroxy-tetrahydrodipicolinate reductase: BARVI_07540.
  (2S,4S)-4-Hydroxy-2,3,4,5-tetrahydrodipicolinate => 2,3,4,5-Tetrahydrodipicolinate. 2,3,4,5-Tetrahydrodipicolinate + NADP+ + H2O <=> (2S,4S)-4-Hydroxy-2,3,4,5-tetrahydrodipicolinate + NADPH + H+ (R04199, EC 1.17.1.8). Catalysed by 4-hydroxy-tetrahydrodipicolinate reductase: BARVI_07540.

Other genes on the map:
  BARVI_08115: aspartate-semialdehyde dehydrogenase [K00133; EC 1.2.1.11]
